pAo_NRRL_5589 (panAsp-GEM), a genome-scale metabolic model of Aspergillus oryzae: subsystems with one or two reactions

- D-galactose + NAD(+) -> D-galactono-1,4-lactone + NADH in the cytoplasm. Galactose 1-dehydrogenase (EC 1.1.1.48), encoded by cluster_2440 or cluster_455.
- D-galactonate <-> 2-dehydro-3-deoxy-D-galactonate + H2O in the cytoplasm. Galatonate dehydratase (EC 4.2.1.6), encoded by cluster_6490.
Subsystem: Galactonic acid/Galactonate metabolism

- gamma-amino-gamma-cyanobutanoate + 2 H2O -> L-glutamate + NH3 in the cytoplasm. Nitrilase (EC 3.5.5.1), encoded by cluster_13072 or cluster_2168 or cluster_3517.
- alpha-aminopropiononitrile + 2 H2O -> L-alanine + NH3 in the cytoplasm. Nitrilase (EC 3.5.5.1), encoded by cluster_13072 or cluster_2168 or cluster_3517.
Subsystem: Cyanoamino acid metabolism

- 0.095 L-alanine + 0.044 L-arginine + 0.046 L-asparagine + 0.046 L-aspartate + 0.011 L-cysteine + 0.08 L-glutamine + 0.08 L-glutamate + 0.094 glycine + 0.02 L-histidine + 0.045 L-isoleucine + 0.069 L-leucine + 0.057 L-lysine + 0.014 L-methionine + 0.031 L-phenylalanine + 0.047 L-proline + 0.066 L-serine + 0.048 L-threonine + 0.018 L-tryptophan + 0.028 L-tyrosine + 0.064 L-valine -> protein in the cytoplasm. Protein formation, no gene assigned.
Subsystem: Protein formation

- 0.256 ATP + 0.196 CTP + 0.286 GTP + 0.262 UTP -> ribonucleic acids in the cytoplasm. RNA formation, no gene assigned.
Subsystem: RNA formation

- 0.242 dATP + 0.258 dCTP + 0.258 dGTP + 0.242 dTTP -> deoxyribonucleic acids in the cytoplasm. DNA formation, no gene assigned.
Subsystem: DNA formation

- 0.272 palmitoyl-[acp] + 0.0051 hexadecenoyl-[acp] + 0.0304 stearoyl-[acp] + 0.1534 oleoyl-[acp] + 0.7077 octadecatrienoyl-[acp] -> acyl-[acp] in the cytoplasm. Acyl-[acp] formation, no gene assigned.
- 0.5856 palmitoyl-[acp] + 0.0144 hexadecenoyl-[acp] + 0.0543 stearoyl-[acp] + 0.4261 oleoyl-[acp] + 2.0498 octadecatrienoyl-[acp] -> acyl-[acp] (for phospholipids) in the cytoplasm. Acyl-[acp] formation (for phospholipids), no gene assigned.
Subsystem: Acyl-ACP formation

- acyl-[acp] -> free fatty acids + acyl-carrier protein in the cytoplasm. Free fatty acid formation, no gene assigned.
Subsystem: Free fatty acid formation

- 1.5145 1,3-beta-D-glucan + 49 ATP + 0.40759 chitin + 0.02836 deoxyribonucleic acids + 0.01365 free fatty acids + 0.08952 glycerol + 0.00212 glycogen + 0.21333 D-mannitol + 0.00903 phosphatidylamine + 0.03356 phosphatidylcholines + 0.01468 phosphatidylethanolamines + 3.5008 protein + 0.00564 phosphatidylserine + 0.18259 ribonucleic acids + 0.02617 triglycerides + Cofactor -> 49 ADP + biomass + 49 phosphate in the cytoplasm. Biomass formation, no gene assigned.
Subsystem: Biomass formation

- 0.078 L-alanine + 0.021 L-arginine + 0.054 L-asparagine + 0.086 L-aspartate + 4 ATP + 0.019 L-cysteine + 0.04 L-glutamine + 0.025 L-glutamate + 0.086 glycine + 0.015 L-histidine + 0.059 L-isoleucine + 0.071 L-leucine + 0.042 L-lysine + 0.019 L-methionine + 0.029 L-phenylalanine + 0.042 L-proline + 0.075 L-serine + 0.082 L-threonine + 0.021 L-tryptophan + 0.073 L-tyrosine + 0.065 L-valine -> 4 ADP + alpha-amylase + 4 phosphate in the cytoplasm. Amylase formation, no gene assigned.
Subsystem: Amylase formation

- 0.123 L-alanine + 0.051 L-arginine + 0.065 L-asparagine + 0.076 L-aspartate + 5.412 ATP + 0.018 L-cysteine + 0.094 L-glutamine + 0.089 L-glutamate + 0.124 glycine + 0.025 L-histidine + 0.066 L-isoleucine + 0.094 L-leucine + 0.072 L-lysine + 0.021 L-methionine + 0.041 L-phenylalanine + 0.062 L-proline + 0.092 L-serine + 0.077 L-threonine + 0.025 L-tryptophan + 0.054 L-tyrosine + 0.087 L-valine -> 5.412 ADP + 5.412 phosphate + protein for biomass and amylase in the cytoplasm. Protein+Amylase production, no gene assigned.
Subsystem: Protein+Amylase production

- ATP + H2O -> ADP + phosphate in the cytoplasm. Maintenance requirements (non-growth associated), no gene assigned.
Subsystem: Maintenance requirements (non-growth associated)

- sn-glycerol 3-phosphate [cytoplasm] -> sn-glycerol 3-phosphate [mitochondrion]. Glycerol phosphate shuttle, no gene assigned.
Subsystem: Glycerol phosphate shuttle

- L-glutamate [cytoplasm] + L-aspartate [mitochondrion] <-> L-aspartate [cytoplasm] + L-glutamate [mitochondrion]. Aspartate shuttle, no gene assigned.
- (S)-malate [cytoplasm] + 2-oxoglutarate [mitochondrion] <-> 2-oxoglutarate [cytoplasm] + (S)-malate [mitochondrion]. Malate shuttle, no gene assigned.
Subsystem: Malate-Aspartate shuttle

- O-acetylcarnitine [cytoplasm] + carnitine [mitochondrion] -> carnitine [cytoplasm] + O-acetylcarnitine [mitochondrion]. Carnitine carrier, encoded by cluster_12758.
Subsystem: Carnitine shuttle